Organism: Ananas comosus
Source: MapMan bin assignment (PLAZA 5.0)

Genes assigned to this bin (1):
- Aco012337

MapMan bin: Cell wall organisation > cell wall proteins > hydroxyproline-rich glycoprotein activities > extensin activities > extensin glycosylation > extensin beta-1,2-arabinosyltransferase
Identifier: 21.4.1.3.3.2
Parent bin: Cell wall organisation > cell wall proteins > hydroxyproline-rich glycoprotein activities > extensin activities > extensin glycosylation
